Proteasome - Selaginella moellendorffii
KEGG pathway smo03050
Organism: Selaginella moellendorffii (Eukaryotes > Plants > other Vascular plants > Ferns)
Projected from a reference pathway through KEGG orthologs, so not all of it need apply to this organism.
Class: Genetic Information Processing > Folding, sorting and degradation

The proteasome is a protein-destroying apparatus involved in many essential cellular functions, such as regulation of cell cycle, cell differentiation, signal transduction pathways, antigen processing for appropriate immune responses, stress signaling, inflammatory responses, and apoptosis. It is capable of degrading a variety of cellular proteins in a rapid and timely fashion and most substrate proteins are modified by ubiquitin before their degradation by the proteasome. The proteasome is a large protein complex consisting of a proteolytic core called the 20S particle and ancillary factors that regulate its activity in various ways. The most common form is the 26S proteasome containing one 20S core particle and two 19S regulatory particles that enable the proteasome to degrade ubiquitinated proteins by an ATP-dependent mechanism. Another form is the immunoproteasome containing two 11S regulatory particles, PA28 alpha and PA28 beta, which are induced by interferon gamma under the conditions of intensified immune response. Other regulatory particles include PA28 gamma and PA200. Although PA28 gamma also belongs to a family of activators of the 20S proteasome, it is localized within the nucleus and forms a homoheptamer. PA28 gamma has been implicated in the regulation of cell cycle progression and apoptosis. PA200 has been identified as a large nuclear protein that stimulates proteasomal hydrolysis of peptides.

Genes
  SELMODRAFT_101741: hypothetical protein [K03035]
  SELMODRAFT_108927: hypothetical protein [K03066]
  SELMODRAFT_117502: hypothetical protein [K03032]
  SELMODRAFT_122045: hypothetical protein [K06691]
  SELMODRAFT_123803: hypothetical protein [K03063]
  SELMODRAFT_123911: hypothetical protein [K03063]
  SELMODRAFT_124882: hypothetical protein [K02732; EC 3.4.25.1]
  SELMODRAFT_132999: hypothetical protein [K02732; EC 3.4.25.1]
  SELMODRAFT_139024: hypothetical protein [K03063]
  SELMODRAFT_139105: hypothetical protein [K03066]
  SELMODRAFT_145179: hypothetical protein [K02731; EC 3.4.25.1]
  PSD6-1 (SELMODRAFT_146093): hypothetical protein [K03037]
  SELMODRAFT_146742: hypothetical protein [K03061]
  SELMODRAFT_149251: hypothetical protein [K02739; EC 3.4.25.1]
  SELMODRAFT_150796: hypothetical protein [K02739; EC 3.4.25.1]
  SELMODRAFT_154330: hypothetical protein [K03031]
  SELMODRAFT_157152: hypothetical protein [K03064]
  SELMODRAFT_158876: hypothetical protein [K02725; EC 3.4.25.1]
  SELMODRAFT_163630: hypothetical protein [K03063]
  SELMODRAFT_165201: hypothetical protein [K02734; EC 3.4.25.1]
  SELMODRAFT_166175: hypothetical protein [K03035]
  SELMODRAFT_167705: hypothetical protein [K03032]
  SELMODRAFT_169783: hypothetical protein [K11599]
  SELMODRAFT_170931: hypothetical protein [K03029]
  SELMODRAFT_171164: hypothetical protein [K03064]
  SELMODRAFT_174670: hypothetical protein [K03038]
  SELMODRAFT_176326: hypothetical protein [K03038]
  SELMODRAFT_177014: hypothetical protein [K03066]
  SELMODRAFT_177615: hypothetical protein [K02726; EC 3.4.25.1]
  SELMODRAFT_178123: hypothetical protein [K02728; EC 3.4.25.1]
  SELMODRAFT_179234: hypothetical protein [K06699]
  SELMODRAFT_180600: hypothetical protein [K03063]
  SELMODRAFT_180681: hypothetical protein [K03065]
  SELMODRAFT_181466: hypothetical protein [K03061]
  SELMODRAFT_181529: hypothetical protein [K02729; EC 3.4.25.1]
  SELMODRAFT_182110: hypothetical protein [K06699]
  SELMODRAFT_185215: hypothetical protein [K02726; EC 3.4.25.1]
  SELMODRAFT_187248: hypothetical protein [K03039]
  SELMODRAFT_227361: hypothetical protein [K02728; EC 3.4.25.1]
  SELMODRAFT_227897: hypothetical protein [K02738; EC 3.4.25.1]
  SELMODRAFT_227995: hypothetical protein [K02738; EC 3.4.25.1]
  SELMODRAFT_228162: hypothetical protein [K03028]
  SELMODRAFT_231540: hypothetical protein [K03033]
  SELMODRAFT_231641: hypothetical protein [K11599]
  SELMODRAFT_233136: hypothetical protein [K03033]
  SELMODRAFT_235631: hypothetical protein [K02732; EC 3.4.25.1]
  SELMODRAFT_236562: hypothetical protein [K06699]
  SELMODRAFT_266778: hypothetical protein [K03039]
  SELMODRAFT_266913: hypothetical protein [K02735; EC 3.4.25.1]
  SELMODRAFT_267030: hypothetical protein [K03062]
  SELMODRAFT_267349: hypothetical protein [K02729; EC 3.4.25.1]
  PSD6-2 (SELMODRAFT_267709): hypothetical protein [K03037]
  SELMODRAFT_270401: hypothetical protein [K02731; EC 3.4.25.1]
  SELMODRAFT_270930: hypothetical protein [K02727; EC 3.4.25.1]
  SELMODRAFT_270972: hypothetical protein [K02727; EC 3.4.25.1]
  SELMODRAFT_270977: hypothetical protein [K02737; EC 3.4.25.1]
  SELMODRAFT_271301: hypothetical protein [K03062]
  SELMODRAFT_271544: hypothetical protein [K03030]
  SELMODRAFT_271572: hypothetical protein [K03031]
  SELMODRAFT_271646: hypothetical protein [K02736; EC 3.4.25.1]
  SELMODRAFT_271706: hypothetical protein [K03028]
  SELMODRAFT_272088: hypothetical protein [K02730; EC 3.4.25.1]
  SELMODRAFT_272144: hypothetical protein [K02736; EC 3.4.25.1]
  SELMODRAFT_272230: hypothetical protein [K02730; EC 3.4.25.1]
  SELMODRAFT_272317: hypothetical protein [K02735; EC 3.4.25.1]
  SELMODRAFT_272351: hypothetical protein [K02737; EC 3.4.25.1]
  SELMODRAFT_403773: hypothetical protein [K03030]
  SELMODRAFT_406233: hypothetical protein [K03036]
  SELMODRAFT_406410: hypothetical protein [K02734; EC 3.4.25.1]
  SELMODRAFT_408498: hypothetical protein [K03033]
  SELMODRAFT_411372: hypothetical protein [K06700]
  SELMODRAFT_415832: hypothetical protein [K10881]
  SELMODRAFT_420850: hypothetical protein [K03029]
  SELMODRAFT_425287: hypothetical protein [K03063]
  SELMODRAFT_425290: hypothetical protein [K03063]
  SELMODRAFT_427368: hypothetical protein [K03063]
  SELMODRAFT_427371: hypothetical protein [K03063]
  SELMODRAFT_437978: hypothetical protein [K03036]
  SELMODRAFT_438103: hypothetical protein [K06693]
  SELMODRAFT_440226: hypothetical protein [K06699]
  SELMODRAFT_441130: hypothetical protein [K03066]
  SELMODRAFT_442197: hypothetical protein [K10881]
  SELMODRAFT_74992: hypothetical protein [K03065]
  SELMODRAFT_79190: hypothetical protein [K06693]
  SELMODRAFT_83505: hypothetical protein [K03030]
  SELMODRAFT_92998: hypothetical protein [K06691]
  SELMODRAFT_94273: hypothetical protein [K02732; EC 3.4.25.1]

Related pathways
  Ubiquitin mediated proteolysis
